L-lysine degradation via saccharopine pathway in Bdellovibrio bacteriovorus HD100

Class: Amino-acid degradation. Proteins placed by automatic annotation (unreviewed entries).

Sub-pathway: glutaryl-CoA from L-lysine
Step 6 of 6: dihydrolipoyllysine-residue succinyltransferase (EC 2.3.1.61). Genes: sucB (Bd2729, Q6MJP1)
  N(6)-[(R)-dihydrolipoyl]-L-lysyl-[protein] + succinyl-CoA = N(6)-[(R)-S(8)-succinyldihydrolipoyl]-L-lysyl-[protein] + CoA [RHEA:15213]
